L-tryptophan biosynthesis in Paenibacillus whitsoniae

Class: Amino-acid biosynthesis. Proteins placed by automatic annotation (unreviewed entries).

Sub-pathway: L-tryptophan from chorismate
Step 1 of 5: anthranilate synthase (EC 4.1.3.27). Genes: trpE (EJQ19_07240, A0A3S0ADM1)
  chorismate + L-glutamine = anthranilate + pyruvate + L-glutamate + H(+) [RHEA:21732]
Step 2 of 5: anthranilate phosphoribosyltransferase (EC 2.4.2.18). Genes: trpD (EJQ19_07235, A0A3S0AR27)
  N-(5-phospho-beta-D-ribosyl)anthranilate + diphosphate = 5-phospho-alpha-D-ribose 1-diphosphate + anthranilate [RHEA:11768]
Step 3 of 5: phosphoribosylanthranilate isomerase (EC 5.3.1.24). Genes: trpF (EJQ19_07225, A0A3S0CDT3)
  N-(5-phospho-beta-D-ribosyl)anthranilate = 1-(2-carboxyphenylamino)-1-deoxy-D-ribulose 5-phosphate [RHEA:21540]
Step 4 of 5: indole-3-glycerol-phosphate synthase (EC 4.1.1.48). Genes: trpC (EJQ19_07230, A0A3S0IDD9)
  1-(2-carboxyphenylamino)-1-deoxy-D-ribulose 5-phosphate + H(+) = (1S,2R)-1-C-(indol-3-yl)glycerol 3-phosphate + CO2 + H2O [RHEA:23476]
Step 5 of 5: tryptophan synthase (EC 4.2.1.20). Genes: trpB (EJQ19_07220, A0A3S0BXD8), trpB (EJQ19_09900, A0A430JG49), trpA (EJQ19_07215, A0A430JHC7)
  (1S,2R)-1-C-(indol-3-yl)glycerol 3-phosphate + L-serine = D-glyceraldehyde 3-phosphate + L-tryptophan + H2O [RHEA:10532]
